Organism: Jatropha curcas. Proteins placed by automatic annotation (unreviewed entries).

Sub-pathway: alpha-D-mannose 1-phosphate from D-fructose 6-phosphate
Step 1 of 2: mannose-6-phosphate isomerase (EC 5.3.1.8). Genes: JCGZ_18357 (A0A067JZM8), JCGZ_12990 (A0A067KMB9)
  D-mannose 6-phosphate = D-fructose 6-phosphate [RHEA:12356]
Step 2 of 2: phosphomannomutase (EC 5.4.2.8). Genes: JCGZ_14431 (A0A067K8R3)
  alpha-D-mannose 1-phosphate = D-mannose 6-phosphate [RHEA:11140]

Not placed at a step:
Other members. Genes: JCGZ_00719 (A0A067KS53), JCGZ_01383 (A0A067LCB9)

Pathway: GDP-alpha-D-mannose biosynthesis (nucleotide-sugar biosynthesis) in Jatropha curcas.
